S-adenosyl-L-methionine biosynthesis in Micrurus fulvius

Class: Amino-acid biosynthesis. Proteins placed by automatic annotation (unreviewed entries).

Sub-pathway: S-adenosyl-L-methionine from L-methionine
Step 1 of 1: methionine adenosyltransferase (EC 2.5.1.6). Genes: U3F9D8, U3FXJ4
  L-methionine + ATP + H2O = S-adenosyl-L-methionine + phosphate + diphosphate [RHEA:21080]

Not placed at a step:
Other members. Genes: U3FC71
